One subsystem of EMBL GEMs Streptobacillus hongkongensis DSM 26322, a genome-scale metabolic model of Streptobacillus hongkongensis DSM 26322: 4 reactions and 3 genes.
The model file names no subsystems; reactions are grouped by the subsystem or pathway that their identifiers have in BiGG, VMH, KEGG or MetaCyc, so a group may be only a fragment of its pathway.

- ATP + L-Glutamine + H2O + UTP -> ADP + CTP + L-Glutamate + 2 H+ + Phosphate in the cytosol. CTP synthase (glutamine) (EC 6.3.4.2), encoded by WP_066896001.1.
- H2O + IMP + NAD+ -> H+ + NADH + Xanthosine 5'-phosphate in the cytosol. IMP dehydrogenase (EC 1.1.1.205), no gene assigned.
- ATP + L-Glutamine + H2O + Xanthosine 5'-phosphate -> AMP + L-Glutamate + GMP + 2 H+ + Diphosphate in the cytosol. GMP synthase (EC 6.3.5.2), encoded by WP_066895554.1.
- DATP + GMP <-> DADP + GDP in the cytosol. Guanylate kinase  GMPdATP (EC 2.7.4.8), encoded by WP_066894069.1.

Genes: WP_066896001.1, WP_066894069.1, WP_066895554.1

Subsystem: Purine and Pyrimidine Biosynthesis